Organism: Beta vulgaris subsp. vulgaris
Source: MapMan bin assignment (MapMan store resource 534)

Genes assigned to this bin (2):
- bv6_130410_zjni
- bv8_187690_rjam

MapMan bin: Cell division > meiotic recombination > meiotic exit > regulatory protein (MS5/TDM1) of meiotic exit
Identifier: 13.3.6.1
Parent bin: Cell division > meiotic recombination > meiotic exit
